3-deoxy-D-manno-octulosonate biosynthesis in Chitinophaga niastensis

Class: Carbohydrate biosynthesis. Proteins placed by automatic annotation (unreviewed entries).

Sub-pathway: 3-deoxy-D-manno-octulosonate from D-ribulose 5-phosphate
Step 2 of 3: 3-deoxy-8-phosphooctulonate synthase (EC 2.5.1.55). Genes: CLV51_103736 (A0A2P8HKK2)
  D-arabinose 5-phosphate + phosphoenolpyruvate + H2O = 3-deoxy-alpha-D-manno-2-octulosonate-8-phosphate + phosphate [RHEA:14053]
